5-methoxycarbonylmethyl-2-thiouridine-tRNA biosynthesis in Turnix velox

Class: tRNA modification. Proteins placed by automatic annotation (unreviewed entries).

Other members. Genes: Urm1 (TURVEL_R05280, A0A7L3L452), Elp2 (TURVEL_R06555, A0A7L3L9Y0), Elp1 (TURVEL_R09722, A0A7L3LLL9)
